EMBL GEMs Shimia haliotis DSM 28453: Methylglyoxal Metabolism
Organism: Shimia haliotis DSM 28453
4 reactions and 5 genes.
The model file names no subsystems; reactions are grouped by the subsystem or pathway that their identifiers have in BiGG, VMH, KEGG or MetaCyc, so a group may be only a fragment of its pathway.

1. Methylglyoxal synthase (MGSA), EC 4.2.3.3
   Dihydroxyacetone phosphate → Methylglyoxal + Phosphate  (cytosol)
   Genes: WP_093323043.1 (can also be spontaneous)

2. Aldose reductase (methylglyoxal) (ALR2), EC 1.1.1.-
   H+ + Methylglyoxal + NADPH → Acetol + NADP+  (cytosol)
   Genes: WP_093323933.1 or WP_093325191.1

3. Lactoylglutathione lyase (LGTHL), EC 4.4.1.5
   Reduced glutathione + Methylglyoxal → (R)-S-Lactoylglutathione  (cytosol)
   Genes: WP_093323442.1

4. Hydroxyacylglutathione hydrolase (GLYOX), EC 3.1.2.6
   H2O + (R)-S-Lactoylglutathione → Reduced glutathione + H+ + D-Lactate  (cytosol)
   Genes: WP_093326042.1